EMBL GEMs Streptomyces ossamyceticus NRRL B 3822: Tyrosine metabolism
Organism: Streptomyces ossamyceticus NRRL B 3822
6 reactions and 7 genes.
The model file names no subsystems; reactions are grouped by the subsystem or pathway that their identifiers have in BiGG, VMH, KEGG or MetaCyc, so a group may be only a fragment of its pathway.

1. 4 Hydroxyphenylpyruvateoxygen oxidoreductase (34HPPOR), EC 1.13.11.27
   3-(4-Hydroxyphenyl)pyruvate + O2 → CO2 + Homogentisate  (cytosol)
   Genes: WP_055520819.1

2. Homogentisateoxygen 1 2 oxidoreductase  decyclizing (HGNTOR), EC 1.13.11.5
   O2 + Homogentisate → H+ + 4 Maleylacetoacetate  (cytosol)
   Genes: WP_055520064.1

3. Maleylacetoacetate isomerase (MACACI), EC 5.2.1.2
   4 Maleylacetoacetate → 4 Fumarylacetoacetate  (cytosol)

4. Fumarylacetoacetase (FUMAC), EC 3.7.1.2
   H2O + 4 Fumarylacetoacetate → Acetoacetate + Fumarate + H+  (cytosol)
   Genes: WP_055524290.1

5. 2-hydroxyhepta-2,4-diene-1,7-dioate isomerase (HHDDI)
   2-Hydroxyhepta-2-4-dienedioate ⇌ 2-Oxohept-3-ene-1,7-dioate  (cytosol)
   Genes: WP_055511317.1 or WP_055512425.1 or WP_055515890.1

6. 2-oxo-hept-3-ene-1,7-dioate hydratase (OHEDH), EC 4.2.1.-
   H2O + 2-Oxohept-3-ene-1,7-dioate → 2,4-Dihydroxyhept-2-enedioate  (cytosol)
   Genes: WP_055514407.1